Organism: Brassica napus
Source: MapMan bin assignment (PLAZA 5.0)

Cofactor (4):
A03p17010, A05p15020, C03p20070, C04p20100

Cofactor (2):
A05p38880, C05p57920

Cofactor (4):
C03p78540, A08p23210, A03p65800, C07p62780

Cofactor (2):
A04p01470, C04p31950

Cofactor (4):
C02p28970, C06p45600, A07p37730, A02p17310

MapMan bin: Cytoskeleton organisation > actin and tubulin folding > post-CCT Tubulin folding pathway > TFC tubulin folding cofactors
Identifier: 20.3.3.1
Parent bin: Cytoskeleton organisation > actin and tubulin folding > post-CCT Tubulin folding pathway
Child terms with annotated genes: Cytoskeleton organisation > actin and tubulin folding > post-CCT Tubulin folding pathway > TFC tubulin folding cofactors > cofactor (TFC-A) (4); Cytoskeleton organisation > actin and tubulin folding > post-CCT Tubulin folding pathway > TFC tubulin folding cofactors > cofactor (TFC-B) (2); Cytoskeleton organisation > actin and tubulin folding > post-CCT Tubulin folding pathway > TFC tubulin folding cofactors > cofactor (TFC-C) (4); Cytoskeleton organisation > actin and tubulin folding > post-CCT Tubulin folding pathway > TFC tubulin folding cofactors > cofactor (TFC-D) (2); Cytoskeleton organisation > actin and tubulin folding > post-CCT Tubulin folding pathway > TFC tubulin folding cofactors > cofactor (TFC-E) (4)
